Anaplerotic Reactions in Phormidium tenue NIES 30
Subsystem of EMBL GEMs Phormidium tenue NIES 30, a genome-scale metabolic model of Phormidium tenue NIES 30. It holds 4 reactions and 4 genes.
The model file names no subsystems; reactions are grouped by the subsystem or pathway that their identifiers have in BiGG, VMH, KEGG or MetaCyc, so a group may be only a fragment of its pathway.

- L-Malate + NADP+ => CO2 + NADPH + Pyruvate in the cytosol. Malic enzyme (NADP) (EC 1.1.1.40), encoded by WP_073610360.1.
- H2O + Diphosphate => H+ + 2 Phosphate in the cytosol. Inorganic diphosphatase (EC 3.6.1.1), encoded by WP_073608886.1 or WP_073610434.1.
- H2O + Inorganic triphosphate => H+ + Phosphate + Diphosphate in the cytosol. Inorganic triphosphatase (EC 3.6.1.25), encoded by WP_073608886.1.
- CO2 + H2O + Phosphoenolpyruvate => H+ + Oxaloacetate + Phosphate in the cytosol. Phosphoenolpyruvate carboxylase (EC 4.1.1.31), encoded by WP_073606949.1.

Genes: WP_073610360.1, WP_073608886.1, WP_073610434.1, WP_073606949.1